phytochelatins biosynthesis

Organism: Eucalyptus grandis
Source: EgrandisCyc enzyme list, placed on PMN pathways by enzyme name (computationally predicted pathway/genome database)

Identifier: PWY-6745
Synonyms: biosynthesis of heavy metal-binding ligands
Pathway class: Detoxification
Evidence in the reference record: computational

Summary (from the reference record of this pathway):
Phytochelatins are oligomers of glutathione that function as metal chelators and are vital for heavy metal detoxification by organisms [PMID 19224399]. They are widely distributed among living organisms including fungi, algae, nematodes and higher plants. Phytochelatins are formed by the action of the enzyme phytochelatin synthase [PMID 21369921]. The enzyme mechanism has been studied in detail and it appears that the substrate is glutathione molecules with blocked thiol groups. Increase in the amount of heavy metals leads to glutathione being blocked, which in turn results in increased phytochelatin synthase activity in the cells [PMID 19067014, 19017114]. In higher plants the phytochelatins are transported to the vacuoles for the sequestering of metal ions away from proteins in the cytosol.

Reactions in order:
1. a phytochelatin + glutathione => a phytochelatin + glycine (EC 2.3.2.15; 2.3.2.15-RXN)
   enzyme: phytochelatin synthase, encoded by Eucgr.H00438, Eucgr.H00437, Eucgr.H00440, Eucgr.L03417, Eucgr.C00950, Eucgr.C00955, Eucgr.L01652, Eucgr.L01653, Eucgr.H00436

Genes (9): Eucgr.H00438, Eucgr.H00437, Eucgr.H00440, Eucgr.L03417, Eucgr.C00950, Eucgr.C00955, Eucgr.L01652, Eucgr.L01653, Eucgr.H00436
